A KEGG organism pathway
Organism: Leptolinea sp. HRD-7 (Prokaryotes > Bacteria > Chloroflexota > Leptolinea)
The steps and any description are KEGG's general ones. This genome's genes are matched to them by orthology.

## Reaction sequence 1
(1) Oxaloacetate + Acetyl-CoA <=> Citrate. Citrate + CoA <=> Acetyl-CoA + H2O + Oxaloacetate (R00351, EC 2.3.3.1). Catalysed by citrate synthase: gltA (hrd7_20810).
(2) Citrate <=> Isocitrate. Citrate <=> cis-Aconitate + H2O (R01325, EC 4.2.1.3). Catalysed by aconitate hydratase A / 2-methylisocitrate dehydratase: acoA (hrd7_20840). Then: Isocitrate <=> cis-Aconitate + H2O (R01900, EC 4.2.1.3). Catalysed by aconitate hydratase A / 2-methylisocitrate dehydratase: acoA. Alternatively: Citrate <=> Isocitrate (R01324, EC 4.2.1.3). Catalysed by aconitate hydratase A / 2-methylisocitrate dehydratase: acoA.
(3) Isocitrate => 2-Oxoglutarate. Isocitrate + NADP+ <=> Oxalosuccinate + NADPH + H+ (R01899, EC 1.1.1.42). Catalysed by isocitrate dehydrogenase: icd (hrd7_20830). Then: Oxalosuccinate <=> 2-Oxoglutarate + CO2 (R00268, EC 1.1.1.42). Catalysed by isocitrate dehydrogenase: icd. Alternatively: Isocitrate + NADP+ <=> 2-Oxoglutarate + CO2 + NADPH + H+ (R00267, EC 1.1.1.42). Catalysed by isocitrate dehydrogenase: icd.

## Reaction sequence 2
(1) Pyruvate + Thiamin diphosphate => 2-(alpha-Hydroxyethyl)thiamine diphosphate. Pyruvate + Thiamin diphosphate <=> 2-(alpha-Hydroxyethyl)thiamine diphosphate + CO2 (R00014, EC 1.2.4.1). Catalysed by pyruvate dehydrogenase E1 component subunit alpha: pdhA (hrd7_31340); pyruvate dehydrogenase E1 component subunit beta: hrd7_31330.
(2) 2-(alpha-Hydroxyethyl)thiamine diphosphate + Enzyme N6-(lipoyl)lysine <=> [Dihydrolipoyllysine-residue acetyltransferase] S-acetyldihydrolipoyllysine + Thiamin diphosphate (R03270, EC 1.2.4.1). Catalysed by pyruvate dehydrogenase E1 component subunit alpha: pdhA; pyruvate dehydrogenase E1 component subunit beta: hrd7_31330.
(3) [Dihydrolipoyllysine-residue acetyltransferase] S-acetyldihydrolipoyllysine <=> Acetyl-CoA + Enzyme N6-(dihydrolipoyl)lysine. Acetyl-CoA + Enzyme N6-(dihydrolipoyl)lysine <=> CoA + [Dihydrolipoyllysine-residue acetyltransferase] S-acetyldihydrolipoyllysine (R02569, EC 2.3.1.12). Catalysed by pyruvate dehydrogenase E2 component (dihydrolipoyllysine-residue acetyltransferase): hrd7_31320.
- Alternative to steps 1-3: Pyruvate => Acetyl-CoA. Pyruvate + CoA + NAD+ <=> Acetyl-CoA + CO2 + NADH + H+ (R00209, EC 1.2.1.104). Catalysed by pyruvate dehydrogenase E1 component subunit alpha: pdhA; pyruvate dehydrogenase E1 component subunit beta: hrd7_31330; dihydrolipoyl dehydrogenase: hrd7_19750; pyruvate dehydrogenase E2 component (dihydrolipoyllysine-residue acetyltransferase): hrd7_31320. Alternatively: 2 Reduced ferredoxin + Acetyl-CoA + CO2 + 2 H+ <=> 2 Oxidized ferredoxin + Pyruvate + CoA (R01196, EC 1.2.7.1, 1.2.7.11). Catalysed by 2-oxoglutarate/2-oxoacid ferredoxin oxidoreductase subunit alpha: hrd7_27320, hrd7_10980; 2-oxoglutarate/2-oxoacid ferredoxin oxidoreductase subunit beta: hrd7_27310, hrd7_10970; pyruvate-ferredoxin/flavodoxin oxidoreductase: hrd7_11410. Alternatively: Pyruvate + CoA + Oxidized flavodoxin <=> Acetyl-CoA + CO2 + Reduced flavodoxin (R10866, EC 1.2.8.1). Catalysed by pyruvate-ferredoxin/flavodoxin oxidoreductase: hrd7_11410.
(4) Enzyme N6-(dihydrolipoyl)lysine <=> Enzyme N6-(lipoyl)lysine. Enzyme N6-(dihydrolipoyl)lysine + NAD+ <=> Enzyme N6-(lipoyl)lysine + NADH + H+ (R07618, EC 1.8.1.4). Catalysed by dihydrolipoyl dehydrogenase: hrd7_19750.

## Reaction sequence 3 (genes listed for only part of it)
(1) Acetyl-CoA + Oxaloacetate <=> Citrate. Reaction R00351 (gltA), as in step 1 of reaction sequence 1.
(2) Citrate <=> Isocitrate. Reaction R01325 (acoA), as in step 2 of reaction sequence 1. Then: Reaction R01900 (acoA), as in step 2 of reaction sequence 1. Alternatively: Reaction R01324 (acoA), as in step 2 of reaction sequence 1.
(3) Isocitrate => 2-Oxoglutarate. Reaction R01899 (icd), as in step 3 of reaction sequence 1. Then: Reaction R00268 (icd), as in step 3 of reaction sequence 1. Alternatively: Reaction R00267 (icd), as in step 3 of reaction sequence 1.
(4) 2-Oxoglutarate + Enzyme N6-(lipoyl)lysine => [Dihydrolipoyllysine-residue succinyltransferase] S-succinyldihydrolipoyllysine. Reaction R00621 then R03316 or R01700. No gene is listed for this step.
(5) [Dihydrolipoyllysine-residue succinyltransferase] S-succinyldihydrolipoyllysine <=> Succinyl-CoA + Enzyme N6-(dihydrolipoyl)lysine. Reaction R02570. No gene is listed for this step.
(6) Enzyme N6-(dihydrolipoyl)lysine <=> Enzyme N6-(lipoyl)lysine. Reaction R07618 (hrd7_19750), as in step 4 of reaction sequence 2.
- Alternative to steps 4-5: 2-Oxoglutarate <=> Succinyl-CoA. 2 Reduced ferredoxin + Succinyl-CoA + CO2 + 2 H+ <=> 2 Oxidized ferredoxin + 2-Oxoglutarate + CoA (R01197, EC 1.2.7.11, 1.2.7.3). Catalysed by 2-oxoglutarate/2-oxoacid ferredoxin oxidoreductase subunit alpha: hrd7_27320, hrd7_10980; 2-oxoglutarate/2-oxoacid ferredoxin oxidoreductase subunit beta: hrd7_27310, hrd7_10970; 2-oxoglutarate ferredoxin oxidoreductase subunit delta: hrd7_10990; 2-oxoglutarate ferredoxin oxidoreductase subunit gamma: hrd7_10960.
(7) Succinyl-CoA <=> Succinate. ATP + Succinate + CoA <=> ADP + Orthophosphate + Succinyl-CoA (R00405, EC 6.2.1.5). Catalysed by succinyl-CoA synthetase alpha subunit: hrd7_23400; succinyl-CoA synthetase beta subunit: sucC (hrd7_23390).
(8) Succinate <=> Fumarate. Reaction R02164. No gene is listed for this step.
(9) Fumarate <=> (S)-Malate. (S)-Malate <=> Fumarate + H2O (R01082, EC 4.2.1.2). Catalysed by fumarate hydratase, class II: hrd7_29280.
(10) (S)-Malate => Oxaloacetate. Reaction R00342 or R00361. No gene is listed for this step.

## Further reactions
- Oxaloacetate => Phosphoenolpyruvate. ATP + Oxaloacetate <=> ADP + Phosphoenolpyruvate + CO2 (R00341, EC 4.1.1.49). Catalysed by phosphoenolpyruvate carboxykinase (ATP): pckA1 (hrd7_27110).

This pathway is Citrate cycle (TCA cycle) - Leptolinea sp. HRD-7.
KEGG pathway lek00020
Class: Metabolism > Carbohydrate metabolism

## Modules complete in this genome
- Citrate cycle, first carbon oxidation, oxaloacetate => 2-oxoglutarate (M00010)
- Pyruvate oxidation, pyruvate => acetyl-CoA (M00307)
